A KEGG organism pathway
Organism: Roseomonas gilardii (Prokaryotes > Bacteria > Alphaproteobacteria > Roseomonas)
The steps and any description are KEGG's general ones. This genome's genes are matched to them by orthology.

Reactions
- Sulfite <=> Hydrogen sulfide. Hydrogen sulfide + 3 NADP+ + 3 H2O <=> Sulfite + 3 NADPH + 3 H+ (R00858, EC 1.8.1.2). Catalysed by sulfite reductase (NADPH) flavoprotein alpha-component: RGI145_04690.
- Sulfite <=> Hydrogen sulfide. Hydrogen sulfide + 6 Oxidized ferredoxin + 3 H2O <=> Sulfite + 6 Reduced ferredoxin + 6 H+ (R00859, EC 1.8.7.1). Catalysed by sulfite reductase (ferredoxin): RGI145_03935.
- 3-(Methylthio)propanoyl-CoA => 3-(Methylthio)acryloyl-CoA. 3-(Methylthio)propanoyl-CoA + Acceptor <=> 3-(Methylthio)acryloyl-CoA + Reduced acceptor (R11130, EC 1.3.99.41). Catalysed by 3-(methylsulfanyl)propanoyl-CoA dehydrogenase: RGI145_00950.
- L-Serine => O-Acetyl-L-serine. L-Serine + Acetyl-CoA <=> O-Acetyl-L-serine + CoA (R00586, EC 2.3.1.30). Catalysed by serine O-acetyltransferase: RGI145_05270.
- 3'-Phosphoadenylyl sulfate => Adenylyl sulfate. 3'-Phosphoadenylyl sulfate + H2O <=> Adenylyl sulfate + Orthophosphate (R00508, EC 3.1.3.7). Catalysed by 3'(2'), 5'-bisphosphate nucleotidase: RGI145_04540.
- O-Succinyl-L-homoserine + Hydrogen sulfide => Succinate + L-Homocysteine. O-Succinyl-L-homoserine + Hydrogen sulfide <=> L-Homocysteine + Succinate (R01288, EC 2.5.1.-). Catalysed by O-succinylhomoserine sulfhydrylase: RGI145_04785.
- Thiosulfate => Sulfite. Thiosulfate + Cyanide ion <=> Sulfite + Thiocyanate (R01931, EC 2.8.1.1). Catalysed by thiosulfate/3-mercaptopyruvate sulfurtransferase: sseA (RGI145_10550).
- L-Homoserine => O-Succinyl-L-homoserine. Succinyl-CoA + L-Homoserine <=> CoA + O-Succinyl-L-homoserine (R01777, EC 2.3.1.46). Catalysed by homoserine O-acetyltransferase/O-succinyltransferase: RGI145_01970, RGI145_09140, RGI145_13530, RGI145_18615.
- Alkanesulfonate => Sulfite. Alkanesulfonate + Reduced FMN + Oxygen <=> Aldehyde + FMN + Sulfite + H2O (R07210, EC 1.14.14.5). Catalysed by alkanesulfonate monooxygenase: RGI145_13940, RGI145_18440, RGI145_20315, RGI145_20460.
- Methanesulfonic acid => Sulfite. Methanesulfonic acid + Reduced FMN + Oxygen <=> FMN + Sulfite + H2O + Formaldehyde (R10206, EC 1.14.14.34, 1.14.14.5). Catalysed by alkanesulfonate monooxygenase: RGI145_13940, RGI145_18440, RGI145_20315, RGI145_20460.

Other genes on the map
- RGI145_03940: sulfate transporter subunit [K23163]
- RGI145_03945: sulfate ABC transporter permease subunit CysT [K02046]
- RGI145_03950: sulfate ABC transporter permease subunit CysW [K02047]
- RGI145_03955: sulfate ABC transporter ATP-binding protein [K02045; EC 7.3.2.3]
- RGI145_02885: ABC transporter substrate-binding protein [K15553]
- RGI145_13935: sulfonate ABC transporter substrate-binding protein [K15553]
- RGI145_13950: aliphatic sulfonate ABC transporter substrate-binding protein [K15553]
- RGI145_15885: nitrate ABC transporter substrate-binding protein [K15553]
- RGI145_18435: ABC transporter substrate-binding protein [K15553]
- RGI145_20320: hypothetical protein [K15553]
- RGI145_20455: ABC transporter substrate-binding protein [K15553]
- RGI145_20475: ABC transporter substrate-binding protein [K15553]
- RGI145_13960: ABC transporter permease [K15554]
- RGI145_15880: ABC transporter permease [K15554]
- RGI145_20470: ABC transporter permease [K15554]
- RGI145_13955: sulfonate ABC transporter ATP-binding protein [K15555; EC 7.6.2.14]
- RGI145_15875: ABC transporter [K15555; EC 7.6.2.14]
- RGI145_20465: ABC transporter [K15555; EC 7.6.2.14]
- RGI145_00070: cysteine synthase
- RGI145_03920: cysteine synthase
- RGI145_06100: cysteine synthase

The pathway described above: Sulfur metabolism - Roseomonas gilardii
KEGG pathway rgi00920
Class: Metabolism > Energy metabolism

Modules complete in this genome
- Cysteine biosynthesis, serine => cysteine (M00021)
